# Glycerolipid metabolism - Thermostichus vulcanus
KEGG pathway tvn00561
Organism: Thermostichus vulcanus (Prokaryotes > Bacteria > Cyanobacteriota > Thermostichus)
Projected from a reference pathway through KEGG orthologs, so not all of it need apply to this organism.
Class: Metabolism > Lipid metabolism

## Reactions
- 1-Acyl-sn-glycerol 3-phosphate => Phosphatidate. Phosphatidate + CoA <=> 1-Acyl-sn-glycerol 3-phosphate + Acyl-CoA (R02241, EC 2.3.1.51). Catalysed by 1-acyl-sn-glycerol-3-phosphate acyltransferase: NIES2134_103740, NIES2134_105050.
- UDP-glucose => UDP-6-sulfoquinovose. UDP-glucose + Sulfite <=> UDP-6-sulfoquinovose + H2O (R05775, EC 3.13.1.1). Catalysed by UDP-sulfoquinovose synthase: NIES2134_125000.
- Acyl phosphate + sn-Glycerol 3-phosphate => 1-Acyl-sn-glycerol 3-phosphate. Acyl phosphate + sn-Glycerol 3-phosphate <=> 1-Acyl-sn-glycerol 3-phosphate + Orthophosphate (R12241, EC 2.3.1.275). Catalysed by acyl phosphate:glycerol-3-phosphate acyltransferase: NIES2134_106330.
- 1,2-Diacyl-sn-glycerol => Phosphatidate. ATP + 1,2-Diacyl-sn-glycerol <=> ADP + Phosphatidate (R02240, EC 2.7.1.107). Catalysed by diacylglycerol kinase (ATP): NIES2134_115460.
- 1,2-Diacyl-sn-glycerol => 3-D-Glucosyl-1,2-diacylglycerol. UDP-glucose + 1,2-Diacyl-sn-glycerol <=> UDP + 3-D-Glucosyl-1,2-diacylglycerol (R02689, EC 2.4.1.336). Catalysed by 1,2-diacylglycerol 3-beta-glucosyltransferase: NIES2134_117790.
- Acyl-[acyl-carrier protein] => Acyl phosphate. Acyl-[acyl-carrier protein] + Orthophosphate <=> Acyl phosphate + Acyl-carrier protein (R12240, EC 2.3.1.274). Catalysed by phosphate acyltransferase: plsX (NIES2134_110750).
